EMBL GEMs Legionella brunensis ATCC 43878: Glyoxylate and dicarboxylate metabolism
Organism: Legionella brunensis ATCC 43878
3 reactions and 1 gene.
The model file names no subsystems; reactions are grouped by the subsystem or pathway that their identifiers have in BiGG, VMH, KEGG or MetaCyc, so a group may be only a fragment of its pathway.

1. Glycolate oxidase (GLYCTO1), EC 1.1.3.15
   Glycolate + O2 → Glyoxylate + Hydrogen peroxide  (cytosol)

2. Glyoxylate dehydrogenase (GLXO3r), EC 1.2.3.5
   Glyoxylate + H2O + O2 → H+ + Hydrogen peroxide + Oxalate  (cytosol)
   Genes: WP_058441117.1

3. Serine-glyoxilate aminotransferase (SPT_syn), EC 2.6.1.45
   Glyoxylate + L-Serine ⇌ Glycine + Hydroxypyruvate  (cytosol)